Riboflavin metabolism in Photobacterium phosphoreum
Subsystem of Photobacterium_phosphoreum_S19_bc15_testmultiplegenomes (TheMEMOLab/SalmonMicrobialGenomeAtlas_SMGA), a genome-scale metabolic model of Photobacterium phosphoreum. It holds 9 reactions and 10 genes.
The model file names no subsystems; reactions are grouped by the subsystem or pathway that their identifiers have in BiGG, VMH, KEGG or MetaCyc, so a group may be only a fragment of its pathway.

- 3 H2O + GTP → 3 H+ + Diphosphate + Formate + 2 5 Diamino 6 hydroxy 4 5 phosphoribosylamino pyrimidine in the cytosol. GTP 7 8 8 9 dihydrolase diphosphate forming (EC 3.5.4.25), encoded by Photobacterium_phosphoreum_S19_bc15__testmultiplegenomes.RAST.CDS.1686 or Photobacterium_phosphoreum_S19_bc15__testmultiplegenomes.RAST.CDS.3341 or Photobacterium_phosphoreum_S19_bc15__testmultiplegenomes.RAST.CDS.2743 or Photobacterium_phosphoreum_S19_bc15__testmultiplegenomes.RAST.CDS.3342.
- H2O + H+ + 2 5 Diamino 6 hydroxy 4 5 phosphoribosylamino pyrimidine → Ammonium + 5-Amino-6-(5'-phosphoribosylamino)uracil in the cytosol. 2 5 Diamino 6 hydroxy 4 5 phosphoribosylamino pyrimidine 2 aminohydrolase (EC 3.5.4.26), encoded by Photobacterium_phosphoreum_S19_bc15__testmultiplegenomes.RAST.CDS.2745 or Photobacterium_phosphoreum_S19_bc15__testmultiplegenomes.RAST.CDS.3373.
- Nicotinamide adenine dinucleotide phosphate + 5-Amino-6-(5'-phosphoribitylamino)uracil ⇌ H+ + Nicotinamide adenine dinucleotide phosphate - reduced + 5-Amino-6-(5'-phosphoribosylamino)uracil in the cytosol. 5 amino 6 5 phosphoribitylaminouracil NADP plus 1 oxidoreductase (EC 1.1.1.193), encoded by Photobacterium_phosphoreum_S19_bc15__testmultiplegenomes.RAST.CDS.2745.
- D-Ribulose 5-phosphate → H+ + Formate + 3,4-dihydroxy-2-butanone 4-phosphate in the cytosol. D ribulose 5 phosphate formate lyase L 3 4 dihydroxybutan 2 one 4 phosphate forming (EC 4.1.99.12), encoded by Photobacterium_phosphoreum_S19_bc15__testmultiplegenomes.RAST.CDS.3342 or Photobacterium_phosphoreum_S19_bc15__testmultiplegenomes.RAST.CDS.2743.
- 4-(1-D-Ribitylamino)-5-aminouracil + 3,4-dihydroxy-2-butanone 4-phosphate → 2 H2O + H+ + Phosphate + 6,7-Dimethyl-8-(1-D-ribityl)lumazine in the cytosol. 5 amino 6 D ribitylaminouracil butanedionetransferase (EC 2.5.1.78), encoded by Photobacterium_phosphoreum_S19_bc15__testmultiplegenomes.RAST.CDS.2742.
- H+ + 2 6,7-Dimethyl-8-(1-D-ribityl)lumazine → Riboflavin + 4-(1-D-Ribitylamino)-5-aminouracil in the cytosol. 6 7 Dimethyl 8 1 D ribityllumazine 6 7 dimethyl 8 1 D ribityllumazine 2 3 butanediyltransferase (EC 2.5.1.9), encoded by Photobacterium_phosphoreum_S19_bc15__testmultiplegenomes.RAST.CDS.2189 or Photobacterium_phosphoreum_S19_bc15__testmultiplegenomes.RAST.CDS.2744.
- ATP + Riboflavin ⇌ H+ + ADP + FMN in the cytosol. ATP riboflavin 5 phosphotransferase (EC 2.7.1.26), encoded by Photobacterium_phosphoreum_S19_bc15__testmultiplegenomes.RAST.CDS.2924.
- ATP + FMN → Diphosphate + Flavin adenine dinucleotide oxidized in the cytosol. ATP FMN adenylyltransferase (EC 2.7.7.2), encoded by Photobacterium_phosphoreum_S19_bc15__testmultiplegenomes.RAST.CDS.2924.
- H2O + H+ + 2,5-diamino-6-ribitylamino-4(3H)-pyrimidinone 5'-phosphate → Ammonium + 5-Amino-6-(5'-phosphoribitylamino)uracil in the cytosol. 2 5 diamino 6 ribitylamino 43H pyrimidinone 5 phosphate deaminase (EC 3.5.4.-), encoded by Photobacterium_phosphoreum_S19_bc15__testmultiplegenomes.RAST.CDS.2745 or Photobacterium_phosphoreum_S19_bc15__testmultiplegenomes.RAST.CDS.3373.